Pathway: Fatty acid biosynthesis - Renibacterium salmoninarum
KEGG pathway rsa00061
Organism: Renibacterium salmoninarum (Prokaryotes > Bacteria > Actinomycetota > Renibacterium)
Derived from the reference map by orthology, which does not show that the pathway is active here.
Class: Metabolism > Lipid metabolism

[Fatty acid biosynthesis, initiation (module M00082, partly present)]
Step 1: Acetyl-CoA <=> Malonyl-CoA. ATP + Acetyl-CoA + HCO3- <=> ADP + Orthophosphate + Malonyl-CoA (R00742, EC 6.4.1.2). Catalysed by acetyl-CoA/propionyl-CoA/long-chain acyl-CoA carboxylase, biotin carboxylase, biotin carboxyl carrier protein: RSal33209_2957.
Step 2: Malonyl-CoA => Malonyl-[acyl-carrier protein]. Malonyl-CoA + Acyl-carrier protein <=> CoA + Malonyl-[acyl-carrier protein] (R01626, EC 2.3.1.39). Catalysed by [acyl-carrier-protein] S-malonyltransferase: RSal33209_1102.
Step 3: From the substrate of step 1: Acetyl-CoA => Acetyl-[acyl-carrier protein]. Reaction R01624. No gene is listed for this step.
Step 4: Acetyl-[acyl-carrier protein] + Malonyl-[acyl-carrier protein] => Acetoacetyl-[acp]. Acetyl-[acyl-carrier protein] + Malonyl-[acyl-carrier protein] <=> Acetoacetyl-[acp] + CO2 + Acyl-carrier protein (R04355, EC 2.3.1.179). Catalysed by 3-oxoacyl-[acyl-carrier-protein] synthase II: RSal33209_1099, RSal33209_3095.
* Alternative to steps 3-4: Acetyl-CoA + Malonyl-[acyl-carrier protein] => Acetoacetyl-[acp]. Acetyl-CoA + Malonyl-[acyl-carrier protein] <=> Acetoacetyl-[acp] + CoA + CO2 (R10707, EC 2.3.1.180). Catalysed by 3-oxoacyl-[acyl-carrier-protein] synthase III: RSal33209_1101, RSal33209_0082, RSal33209_0083.

[Further reactions]
* Acetoacetyl-[acp] <=> (3R)-3-Hydroxybutanoyl-[acyl-carrier protein]. (3R)-3-Hydroxybutanoyl-[acyl-carrier protein] + NADP+ <=> Acetoacetyl-[acp] + NADPH + H+ (R04533, EC 1.1.1.100). Catalysed by 3-oxoacyl-[acyl-carrier protein] reductase: RSal33209_2098, RSal33209_3061, RSal33209_2071, RSal33209_2130, RSal33209_2097.
* Butyryl-[acp] + Malonyl-[acyl-carrier protein] => 3-Oxohexanoyl-[acp]. Butyryl-[acp] + Malonyl-[acyl-carrier protein] <=> 3-Oxohexanoyl-[acp] + CO2 + Acyl-carrier protein (R04952, EC 2.3.1.179). Catalysed by 3-oxoacyl-[acyl-carrier-protein] synthase II: RSal33209_1099, RSal33209_3095.
* 3-Oxohexanoyl-[acp] <=> (3R)-3-Hydroxyhexanoyl-[acyl-carrier protein]. (3R)-3-Hydroxyhexanoyl-[acyl-carrier protein] + NADP+ <=> 3-Oxohexanoyl-[acp] + NADPH + H+ (R04953, EC 1.1.1.100). Catalysed by 3-oxoacyl-[acyl-carrier protein] reductase: RSal33209_2098, RSal33209_3061, RSal33209_2071, RSal33209_2130, RSal33209_2097.
* Hexanoyl-[acp] + Malonyl-[acyl-carrier protein] => 3-Oxooctanoyl-[acp]. Hexanoyl-[acp] + Malonyl-[acyl-carrier protein] <=> 3-Oxooctanoyl-[acp] + CO2 + Acyl-carrier protein (R04957, EC 2.3.1.179). Catalysed by 3-oxoacyl-[acyl-carrier-protein] synthase II: RSal33209_1099, RSal33209_3095.
* 3-Oxooctanoyl-[acp] <=> (3R)-3-Hydroxyoctanoyl-[acyl-carrier protein]. (3R)-3-Hydroxyoctanoyl-[acyl-carrier protein] + NADP+ <=> 3-Oxooctanoyl-[acp] + NADPH + H+ (R04536, EC 1.1.1.100). Catalysed by 3-oxoacyl-[acyl-carrier protein] reductase: RSal33209_2098, RSal33209_3061, RSal33209_2071, RSal33209_2130, RSal33209_2097.
* Octanoyl-[acp] + Malonyl-[acyl-carrier protein] => 3-Oxodecanoyl-[acp]. Octanoyl-[acp] + Malonyl-[acyl-carrier protein] <=> 3-Oxodecanoyl-[acp] + CO2 + Acyl-carrier protein (R04960, EC 2.3.1.179). Catalysed by 3-oxoacyl-[acyl-carrier-protein] synthase II: RSal33209_1099, RSal33209_3095.
* 3-Oxodecanoyl-[acp] <=> (3R)-3-Hydroxydecanoyl-[acyl-carrier protein]. (3R)-3-Hydroxydecanoyl-[acyl-carrier protein] + NADP+ <=> 3-Oxodecanoyl-[acp] + NADPH (R04534, EC 1.1.1.100). Catalysed by 3-oxoacyl-[acyl-carrier protein] reductase: RSal33209_2098, RSal33209_3061, RSal33209_2071, RSal33209_2130, RSal33209_2097.
* Decanoyl-[acp] + Malonyl-[acyl-carrier protein] => 3-Oxododecanoyl-[acp]. Decanoyl-[acp] + Malonyl-[acyl-carrier protein] <=> 3-Oxododecanoyl-[acp] + CO2 + Acyl-carrier protein (R04963, EC 2.3.1.179). Catalysed by 3-oxoacyl-[acyl-carrier-protein] synthase II: RSal33209_1099, RSal33209_3095.
* 3-Oxododecanoyl-[acp] <=> (3R)-3-Hydroxydodecanoyl-[acyl-carrier protein]. (3R)-3-Hydroxydodecanoyl-[acyl-carrier protein] + NADP+ <=> 3-Oxododecanoyl-[acp] + NADPH + H+ (R04964, EC 1.1.1.100). Catalysed by 3-oxoacyl-[acyl-carrier protein] reductase: RSal33209_2098, RSal33209_3061, RSal33209_2071, RSal33209_2130, RSal33209_2097.
* Dodecanoyl-[acyl-carrier protein] + Malonyl-[acyl-carrier protein] => 3-Oxotetradecanoyl-[acp]. Dodecanoyl-[acyl-carrier protein] + Malonyl-[acyl-carrier protein] <=> 3-Oxotetradecanoyl-[acp] + CO2 + Acyl-carrier protein (R04726, EC 2.3.1.179). Catalysed by 3-oxoacyl-[acyl-carrier-protein] synthase II: RSal33209_1099, RSal33209_3095.
* 3-Oxotetradecanoyl-[acp] <=> (3R)-3-Hydroxytetradecanoyl-[acyl-carrier protein]. (3R)-3-Hydroxytetradecanoyl-[acyl-carrier protein] + NADP+ <=> 3-Oxotetradecanoyl-[acp] + NADPH + H+ (R04566, EC 1.1.1.100). Catalysed by 3-oxoacyl-[acyl-carrier protein] reductase: RSal33209_2098, RSal33209_3061, RSal33209_2071, RSal33209_2130, RSal33209_2097.
* Tetradecanoyl-[acp] + Malonyl-[acyl-carrier protein] => 3-Oxohexadecanoyl-[acp]. Tetradecanoyl-[acp] + Malonyl-[acyl-carrier protein] <=> 3-Oxohexadecanoyl-[acp] + CO2 + Acyl-carrier protein (R04968, EC 2.3.1.179). Catalysed by 3-oxoacyl-[acyl-carrier-protein] synthase II: RSal33209_1099, RSal33209_3095.
* 3-Oxohexadecanoyl-[acp] <=> (3R)-3-Hydroxypalmitoyl-[acyl-carrier protein]. (3R)-3-Hydroxypalmitoyl-[acyl-carrier protein] + NADP+ <=> 3-Oxohexadecanoyl-[acp] + NADPH + H+ (R04543, EC 1.1.1.100). Catalysed by 3-oxoacyl-[acyl-carrier protein] reductase: RSal33209_2098, RSal33209_3061, RSal33209_2071, RSal33209_2130, RSal33209_2097.
* Hexadecanoic acid => Palmitoyl-CoA. ATP + Hexadecanoic acid + CoA <=> AMP + Palmitoyl-CoA + Diphosphate (R01280, EC 6.2.1.3). Catalysed by long-chain-fatty-acid---CoA ligase: RSal33209_0755, RSal33209_2519, RSal33209_3233, RSal33209_3006.
* Acyl-[acyl-carrier protein] + Malonyl-[acyl-carrier protein] => 3-Oxoacyl-[acyl-carrier protein]. Acyl-[acyl-carrier protein] + Malonyl-[acyl-carrier protein] <=> 3-Oxoacyl-[acyl-carrier protein] + CO2 + Acyl-carrier protein (R02768, EC 2.3.1.179). Catalysed by 3-oxoacyl-[acyl-carrier-protein] synthase II: RSal33209_1099, RSal33209_3095.
* 3-Oxoacyl-[acyl-carrier protein] <=> (3R)-3-Hydroxyacyl-[acyl-carrier protein]. (3R)-3-Hydroxyacyl-[acyl-carrier protein] + NADP+ <=> 3-Oxoacyl-[acyl-carrier protein] + NADPH + H+ (R02767, EC 1.1.1.100). Catalysed by 3-oxoacyl-[acyl-carrier protein] reductase: RSal33209_2098, RSal33209_3061, RSal33209_2071, RSal33209_2130, RSal33209_2097.
* Hexadecanoyl-[acp] + Malonyl-[acyl-carrier protein] => 3-Oxostearoyl-[acp]. Hexadecanoyl-[acp] + Malonyl-[acyl-carrier protein] <=> 3-Oxostearoyl-[acp] + Acyl-carrier protein + CO2 (R07762, EC 2.3.1.179). Catalysed by 3-oxoacyl-[acyl-carrier-protein] synthase II: RSal33209_1099, RSal33209_3095.
* 3-Oxostearoyl-[acp] <=> (3R)-3-Hydroxyoctadecanoyl-[acyl-carrier protein]. 3-Oxostearoyl-[acp] + NADPH + H+ <=> (3R)-3-Hydroxyoctadecanoyl-[acyl-carrier protein] + NADP+ (R07763, EC 1.1.1.100). Catalysed by 3-oxoacyl-[acyl-carrier protein] reductase: RSal33209_2098, RSal33209_3061, RSal33209_2071, RSal33209_2130, RSal33209_2097.
* Long-chain fatty acid => Long-chain acyl-CoA. ATP + Long-chain fatty acid + CoA <=> AMP + Diphosphate + Long-chain acyl-CoA (R00390, EC 6.2.1.3). Catalysed by long-chain-fatty-acid---CoA ligase: RSal33209_0755, RSal33209_2519, RSal33209_3233, RSal33209_3006.

[Other genes on the map]
* RSal33209_2541: putative acyl carrier protein [K02078]
* RSal33209_1100: acyl carrier protein [K02078]

[Modules complete in this genome]
* beta-Oxidation, acyl-CoA synthesis (M00086)
